Arginine and proline metabolism in Enterobacter aerogenes ERR2221162
Subsystem of AGORA2 Enterobacter aerogenes ERR2221162, a genome-scale metabolic model of Enterobacter aerogenes ERR2221162, version 2.01. It holds 30 reactions and 29 genes.

- 5-Deoxyadenosine + Water -> 5-deoxyribose + Adenine in the cytosol. 5-deoxyadenosine nuclosidase, no gene assigned.
- N-acetyl-L-glutamate(2-) + ATP -> N-acetyl-L-gamma-glutamyl phosphate(3-) + ADP in the cytosol. acetylglutamate kinase (EC 2.7.2.8), encoded by ERR2221162.contigs.RAST.CDS.2720.
- N(2)-acetyl-L-ornithine + 2-Oxoglutarate <-> 2-acetamido-5-oxopentanoate + L-glutamate in the cytosol. acetylornithine transaminase (EC 2.6.1.11), encoded by ERR2221162.contigs.RAST.CDS.1671.
- ATP + L-glutamate -> ADP + L-Glutamate 5-phosphate in the cytosol. glutamate 5-kinase (EC 2.7.2.11), encoded by ERR2221162.contigs.RAST.CDS.1158.
- L-Glutamate 5-phosphate + proton + Nicotinamide adenine dinucleotide phosphate - reduced <-> L-Glutamate 5-semialdehyde + Nicotinamide adenine dinucleotide phosphate + hydrogenphosphate in the cytosol. Glutamate-5-semialdehyde dehydrogenase, reversible (EC 1.2.1.41), encoded by ERR2221162.contigs.RAST.CDS.1157.
- S-Adenosyl-L-methionine + proton -> S-Adenosylmethioninamine + Carbon dioxide in the cytosol. Adenosylmethionine Decarboxylase (EC 4.1.1.50), no gene assigned.
- Allophanate + Water + 3 proton -> 2 Carbon dioxide + 2 Ammonium in the cytosol. allophanate hydrolase (EC 3.5.1.54), encoded by ERR2221162.contigs.RAST.CDS.381 and ERR2221162.contigs.RAST.CDS.382.
- 4-Guanidinobutanamide + Water -> 4-Guanidinobutanoate + Ammonium in the cytosol. amidase (EC 3.5.1.4), encoded by ERR2221162.contigs.RAST.CDS.1847 or ERR2221162.contigs.RAST.CDS.265.
- Water + 2-Phenylacetamide -> Ammonium + phenylacetate in the cytosol. amidase (EC 3.5.1.4), encoded by ERR2221162.contigs.RAST.CDS.1847 or ERR2221162.contigs.RAST.CDS.265.
- Acetamide + Water -> Acetate + Ammonium in the cytosol. amidase (EC 3.5.1.4), encoded by ERR2221162.contigs.RAST.CDS.1847 or ERR2221162.contigs.RAST.CDS.265.
- Acrylamide + Water -> acrylate + Ammonium in the cytosol. amidase (EC 3.5.1.4), encoded by ERR2221162.contigs.RAST.CDS.265 or ERR2221162.contigs.RAST.CDS.1847.
- L-arginine + proton -> agmatinium(2+) + Carbon dioxide in the cytosol. arginine decarboxylase (EC 4.1.1.19), encoded by ERR2221162.contigs.RAST.CDS.4195.
- agmatinium(2+) + Water -> Putrescine + Urea in the cytosol. agmatinase (EC 3.5.3.11), encoded by ERR2221162.contigs.RAST.CDS.4194.
- 2-Oxoglutarate + Putrescine -> 4-Aminobutanal + L-glutamate in the cytosol. Putrescine Transaminase (EC 2.6.1.29), encoded by ERR2221162.contigs.RAST.CDS.289.
- L-arginine + Succinyl-CoA -> Coenzyme A + proton + N2-Succinyl-L-arginine in the cytosol. Arginine succinyltransferase (EC 2.3.1.109), encoded by ERR2221162.contigs.RAST.CDS.3686.
- 2 Water + 2 proton + N2-Succinyl-L-arginine -> Carbon dioxide + 2 Ammonium + N2-Succinyl-L-ornithine in the cytosol. Succinylarginine dihydrolase (EC 2.6.1.69), encoded by ERR2221162.contigs.RAST.CDS.3684.
- 2-Oxoglutarate + N2-Succinyl-L-ornithine -> L-glutamate + N2-Succinyl-L-glutamate 5-semialdehyde in the cytosol. Succinylornithine transaminase (EC 2.6.1.81), encoded by ERR2221162.contigs.RAST.CDS.3687.
- Water + Nicotinamide adenine dinucleotide + N2-Succinyl-L-glutamate 5-semialdehyde -> 2 proton + Nicotinamide adenine dinucleotide - reduced + N2-Succinyl-L-glutamate in the cytosol. Succinylglutamic semialdehyde dehydrogenase (EC 1.2.1.71), encoded by ERR2221162.contigs.RAST.CDS.3685.
- Water + N2-Succinyl-L-glutamate -> L-glutamate + Succinate in the cytosol. Succinylglutamate desuccinylase (EC 3.5.1.96), encoded by ERR2221162.contigs.RAST.CDS.3683.
- 2-Oxoglutarate + erythro-4-hydroxy-L-glutamate(1-) -> 4-hydroxy-2-oxoglutarate(2-) + L-glutamate in the cytosol. L-Erythro-4-Hydroxyglutamate:2-Oxoglutarate Aminotransferase (EC 2.6.1.1), encoded by ERR2221162.contigs.RAST.CDS.719 or ERR2221162.contigs.RAST.CDS.2931 or ERR2221162.contigs.RAST.CDS.1470 or ERR2221162.contigs.RAST.CDS.1640 or ERR2221162.contigs.RAST.CDS.3214 or ERR2221162.contigs.RAST.CDS.1458.
- 4-hydroxy-2-oxoglutarate(2-) <-> glyoxylate + Pyruvate in the cytosol. 2-dehydro-3-deoxy-phosphogluconate aldolase (EC 4.1.2.14), encoded by (ERR2221162.contigs.RAST.CDS.849 or ERR2221162.contigs.RAST.CDS.3068) and ERR2221162.contigs.RAST.CDS.849.
- 5-Methylthioadenosine + Water -> 5-Methylthio-D-ribose + Adenine in the cytosol. methylthioadenosine nucleosidase (EC 3.2.2.16), encoded by ERR2221162.contigs.RAST.CDS.1380 and ERR2221162.contigs.RAST.CDS.1380.
- Nicotinamide adenine dinucleotide phosphate + L-proline <-> 1-Pyrroline-5-carboxylate + 2 proton + Nicotinamide adenine dinucleotide phosphate - reduced in the cytosol. L-ProlineNADP+ 5-oxidoreductase (EC 1.5.1.2), encoded by ERR2221162.contigs.RAST.CDS.1278.
- Nicotinamide adenine dinucleotide + L-proline -> 1-Pyrroline-5-carboxylate + 2 proton + Nicotinamide adenine dinucleotide - reduced in the cytosol. L-ProlineNAD+ 5-Oxidoreductase (EC 1.5.1.2, 1.5.99.8), encoded by ERR2221162.contigs.RAST.CDS.1278.
- Flavin adenine dinucleotide oxidized + L-proline -> 1-Pyrroline-5-carboxylate + Flavin adenine dinucleotide reduced + proton in the cytosol. Proline Dehydrogenase (EC 1.5.-.-, 1.5.99.8), encoded by ERR2221162.contigs.RAST.CDS.55.
- trans-4-hydroxy-L-proline + Flavin adenine dinucleotide oxidized <-> L-1-Pyrroline-3-hydroxy-5-carboxylate + Flavin adenine dinucleotide reduced + proton in the cytosol. Proline dehydrogenase (trans-4-Hydroxy-L-proline) (EC 1.5.99.8), encoded by ERR2221162.contigs.RAST.CDS.55.
- Glutathionylspermidine + Water -> Reduced glutathione + Spermidine in the cytosol. Glutathionylspermidine amidase (EC 3.5.1.78), encoded by ERR2221162.contigs.RAST.CDS.720.
- ATP + Reduced glutathione + Spermidine -> ADP + Glutathionylspermidine + proton + hydrogenphosphate in the cytosol. Glutathionylspermidine synthetase (EC 6.3.1.8), encoded by ERR2221162.contigs.RAST.CDS.720.
- Acetyl-CoA + Spermidine -> N(1)-acetylspermidinium(2+) + Coenzyme A + proton in the cytosol. Spermidine acetyltransferase (EC 2.3.1.57), encoded by ERR2221162.contigs.RAST.CDS.1542.
- Acetyl-CoA + Spermidine -> Coenzyme A + proton + N(8)-acetylspermidinium(2+) in the cytosol. Spermidine acetyltransferase (N8) (EC 2.3.1.57, 2.6.1.29), encoded by ERR2221162.contigs.RAST.CDS.1542.